Organism: Cardamine hirsuta
Source: MapMan bin assignment (PLAZA 5.0)

Scaffold component (1):
CARHR243570

Component OHP1 (2):
CARHR083690 CARHR211240

Component OHP2 (1):
CARHR033380

MapMan bin: Photosynthesis > photophosphorylation > photosystem II > assembly > HCF244-OHP assembly factor complex
Identifier: 1.1.1.3.7
Parent bin: Photosynthesis > photophosphorylation > photosystem II > assembly
Child terms with annotated genes: Photosynthesis > photophosphorylation > photosystem II > assembly > HCF244-OHP assembly factor complex > scaffold component HCF244 (1); Photosynthesis > photophosphorylation > photosystem II > assembly > HCF244-OHP assembly factor complex > component OHP1 (2); Photosynthesis > photophosphorylation > photosystem II > assembly > HCF244-OHP assembly factor complex > component OHP2 (1)
